Minicystis-rosea (paromita98/RECONSTRUCTION-OF-GENOME-SCALE-METABOLIC-MODEL): L-lysine biosynthesis VI
Organism: Minicystis rosea
8 reactions and 4 genes.

1. ATP:L-aspartate 4-phosphotransferase, EC 2.7.2.4
   ATP + L-Aspartate ⇌ ADP + 4-Phospho-L-aspartate  (cytosol)
   Genes: NZ_CP016211_1_12417409_12418599 or NZ_CP016211_1_13410437_13409253
   KEGG R00480; MetaNetX MNXR96085

2. L-Aspartate-4-semialdehyde:NADP+ oxidoreductase (phosphorylating), EC 1.2.1.11
   Phosphate + NADP + L-Aspartate4-semialdehyde ⇌ H+ + NADPH + 4-Phospho-L-aspartate  (cytosol)
   Genes: NZ_CP016211_1_3671953_3672906
   KEGG R02291; MetaNetX MNXR96039

3. L-Aspartate-4-semialdehyde hydro-lyase (adding pyruvate and cyclizing), EC 4.3.3.7, 4.2.1.52
   Pyruvate + L-Aspartate4-semialdehyde → H+ + H2O + (2S,4S)-4-Hydroxy-2,3,4,5-tetrahydrodipicolinate  (cytosol)
   Genes: NZ_CP016211_1_11414777_11413920

4. 2,3,4,5-Tetrahydrodipicolinate:NAD+ oxidoreductase, EC 1.17.1.8, 1.3.1.26
   H+ + NADH + (2S,4S)-4-Hydroxy-2,3,4,5-tetrahydrodipicolinate → H2O + NAD + tetrahydrodipicolinate  (cytosol)

5. 2,3,4,5-Tetrahydrodipicolinate:NADP+ oxidoreductase, EC 1.17.1.8, 1.3.1.26
   H+ + NADPH + (2S,4S)-4-Hydroxy-2,3,4,5-tetrahydrodipicolinate → H2O + NADP + tetrahydrodipicolinate  (cytosol)

6. LL-2,6-Diaminoheptanedioate 2-epimerase, EC 5.1.1.7
   LL-2,6-Diaminopimelate ⇌ meso-2,6-Diaminopimelate  (cytosol)
   KEGG R02735; MetaNetX MNXR97143

7. meso-2,6-diaminoheptanedioate carboxy-lyase (L-lysine-forming), EC 4.1.1.20
   H+ + meso-2,6-Diaminopimelate → CO2 + L-Lysine  (cytosol)
   KEGG R00451; MetaNetX MNXR97141

8. LL-2,6-diaminoheptanedioate:2-oxoglutarate aminotransferase, EC 2.6.1.83
   2-Oxoglutarate + LL-2,6-Diaminopimelate → H+ + H2O + L-Glutamate + tetrahydrodipicolinate  (cytosol)
   KEGG R07613; MetaNetX MNXR97144

Genes: NZ_CP016211_1_12417409_12418599, NZ_CP016211_1_13410437_13409253, NZ_CP016211_1_3671953_3672906, NZ_CP016211_1_11414777_11413920